L-tryptophan biosynthesis in Gallibacterium salpingitidis

Class: Amino-acid biosynthesis. Proteins placed by automatic annotation (unreviewed entries).

Sub-pathway: L-tryptophan from chorismate
Step 1 of 5: anthranilate synthase (EC 4.1.3.27). Genes: QS62_11280 (A0A1A7NMK9)
  chorismate + L-glutamine = anthranilate + pyruvate + L-glutamate + H(+) [RHEA:21732]
Step 2 of 5: anthranilate phosphoribosyltransferase (EC 2.4.2.18). Genes: trpD (QS62_11270, A0A1A7NMV3)
  N-(5-phospho-beta-D-ribosyl)anthranilate + diphosphate = 5-phospho-alpha-D-ribose 1-diphosphate + anthranilate [RHEA:11768]
Step 4 of 5: indole-3-glycerol-phosphate synthase (EC 4.1.1.48); phosphoribosylanthranilate isomerase (EC 5.3.1.24). Genes: trpC (QS62_11265, A0A1A7NMM6)
  1-(2-carboxyphenylamino)-1-deoxy-D-ribulose 5-phosphate + H(+) = (1S,2R)-1-C-(indol-3-yl)glycerol 3-phosphate + CO2 + H2O [RHEA:23476]
  N-(5-phospho-beta-D-ribosyl)anthranilate = 1-(2-carboxyphenylamino)-1-deoxy-D-ribulose 5-phosphate [RHEA:21540]
Step 5 of 5: tryptophan synthase (EC 4.2.1.20). Genes: trpA (QS62_11255, A0A1A7NMK7), trpB (QS62_11260, A0A1A7NP75)
  (1S,2R)-1-C-(indol-3-yl)glycerol 3-phosphate + L-serine = D-glyceraldehyde 3-phosphate + L-tryptophan + H2O [RHEA:10532]
